Leucine biosynthesis

Organism: Ostreococcus lucimarinus
Source: Plant Reactome R-OLU-1119540; GO: L-leucine biosynthetic process (GO:0009098)

Inferred computationally, by protein orthology, from the curated rice pathway; names of forms and residue numbers follow that pathway's proteins.

Parent pathway: Amino acid biosynthesis

Steps (the source gives no order):

Reaction 1: 2-isopropylmalate synthase
Equation: KIV + Ac-CoA + H2O → 2-isopropylmalate + CoA-SH
Takes place in: cytosol
Catalyst: OSTLU_29150, 2-isopropylmalate synthase activity (EC 2.3.3.13)
Where:
  KIV = 3-methyl-2-oxobutanoate
  Ac-CoA = acetyl-CoA(4-)
  2-isopropylmalate = (2S)-2-isopropylmalate(2-)
  CoA-SH = coenzyme A(4-)
Follows, from another pathway: dihydroxy-acid dehydratase (in Valine biosynthesis)

Reaction 2: Branched-chain amino acid aminotransferase
Equation: KIC + L-Glu → L-Leu + 2OG
Takes place in: cytosol
Catalyst: OSTLU_31397, branched-chain-amino-acid:2-oxoglutarate transaminase activity (EC 2.6.1.42)
Where:
  KIC = 4-methyl-2-oxopentanoate
  L-Glu = L-glutamate(1-)
  L-Leu = L-leucine zwitterion
  2OG = 2-oxoglutarate(2-)

Participating genes (2): OSTLU_29150, OSTLU_31397